A KEGG organism pathway
Organism: Lachnoanaerobaculum gingivalis (Prokaryotes > Bacteria > Clostridia > Lachnoanaerobaculum)
Genes are placed on KEGG's reference pathway by orthology. The organism may not use every step.

## Reaction sequence 1
Step 1: 5-(2-Hydroxyethyl)-4-methylthiazole => 4-Methyl-5-(2-phosphooxyethyl)thiazole. ATP + 5-(2-Hydroxyethyl)-4-methylthiazole <=> ADP + 4-Methyl-5-(2-phosphooxyethyl)thiazole (R04448, EC 2.7.1.50). Catalysed by hydroxyethylthiazole kinase: thiM (QJR73_06425).
Step 2: New starting compound: 4-Amino-5-hydroxymethyl-2-methylpyrimidine => 4-Amino-2-methyl-5-(phosphooxymethyl)pyrimidine. ATP + 4-Amino-5-hydroxymethyl-2-methylpyrimidine <=> ADP + 4-Amino-2-methyl-5-(phosphooxymethyl)pyrimidine (R03471, EC 2.7.1.49). Catalysed by hydroxymethylpyrimidine/phosphomethylpyrimidine kinase: thiD (QJR73_06415).
Step 3: 4-Amino-2-methyl-5-(phosphooxymethyl)pyrimidine => 4-Amino-5-hydroxymethyl-2-methylpyrimidine diphosphate. ATP + 4-Amino-2-methyl-5-(phosphooxymethyl)pyrimidine <=> ADP + 4-Amino-5-hydroxymethyl-2-methylpyrimidine diphosphate (R04509, EC 2.7.4.7). Catalysed by hydroxymethylpyrimidine/phosphomethylpyrimidine kinase: thiD.
Step 4: 4-Amino-5-hydroxymethyl-2-methylpyrimidine diphosphate + 4-Methyl-5-(2-phosphooxyethyl)thiazole => Thiamin monophosphate. 4-Amino-5-hydroxymethyl-2-methylpyrimidine diphosphate + 4-Methyl-5-(2-phosphooxyethyl)thiazole <=> Diphosphate + Thiamin monophosphate (R03223, EC 2.5.1.3). Catalysed by thiamine-phosphate pyrophosphorylase: thiE (QJR73_06420).

## Further reactions
* Adenylyl-[sulfur-carrier protein] => Thiocarboxy-[sulfur-carrier protein]. [Enzyme]-S-sulfanylcysteine + Adenylyl-[sulfur-carrier protein] + Reduced acceptor <=> AMP + Thiocarboxy-[sulfur-carrier protein] + [Enzyme]-cysteine + Acceptor (R07461, EC 2.8.1.4). Catalysed by tRNA uracil 4-sulfurtransferase: thiI (QJR73_01865).
* L-Tyrosine => Iminoglycine. L-Tyrosine + S-Adenosyl-L-methionine + Reduced acceptor <=> Iminoglycine + 4-Cresol + 5'-Deoxyadenosine + L-Methionine + Acceptor (R10246, EC 4.1.99.19). Catalysed by 2-iminoacetate synthase: hydG (QJR73_02835).
* 4-Amino-5-hydroxymethyl-2-methylpyrimidine diphosphate + 2-(2-Carboxy-4-methylthiazol-5-yl)ethyl phosphate => Thiamin monophosphate. 4-Amino-5-hydroxymethyl-2-methylpyrimidine diphosphate + 2-(2-Carboxy-4-methylthiazol-5-yl)ethyl phosphate <=> Thiamin monophosphate + Diphosphate + CO2 (R10712, EC 2.5.1.3). Catalysed by thiamine-phosphate pyrophosphorylase: thiE.
* Thiamin monophosphate => Thiamine. Thiamin monophosphate + H2O <=> Thiamine + Orthophosphate (R02135, EC 3.1.3.100). Catalysed by ribosome biogenesis GTPase / thiamine phosphate phosphatase: rsgA (QJR73_03525).
* Thiamine => Thiamin diphosphate. ATP + Thiamine <=> AMP + Thiamin diphosphate (R00619, EC 2.7.6.2). Catalysed by thiamine pyrophosphokinase: QJR73_03535.
* Thiamin diphosphate => Thiamin monophosphate. Thiamin diphosphate + H2O <=> Thiamin monophosphate + Orthophosphate (R00615, EC 3.6.1.-). Catalysed by ribosome biogenesis GTPase / thiamine phosphate phosphatase: rsgA.
* Thiamin diphosphate => Thiamin triphosphate. Thiamin diphosphate + ADP <=> Thiamin triphosphate + AMP (R11319, EC 2.7.4.3). Catalysed by adenylate kinase: QJR73_02760.
* D-Glyceraldehyde 3-phosphate + Pyruvate => 1-Deoxy-D-xylulose 5-phosphate. Pyruvate + D-Glyceraldehyde 3-phosphate <=> 1-Deoxy-D-xylulose 5-phosphate + CO2 (R05636, EC 2.2.1.7). Catalysed by 1-deoxy-D-xylulose-5-phosphate synthase: dxs (QJR73_08145).
* [Enzyme]-cysteine + L-Cysteine => [Enzyme]-S-sulfanylcysteine. [Enzyme]-cysteine + L-Cysteine <=> [Enzyme]-S-sulfanylcysteine + L-Alanine (R07460, EC 2.8.1.7). Catalysed by cysteine desulfurase: QJR73_01860, QJR73_08355.

The pathway described above: Thiamine metabolism - Lachnoanaerobaculum gingivalis
KEGG pathway lgg00730
Class: Metabolism > Metabolism of cofactors and vitamins

## Modules complete in this genome
* Thiamine salvage pathway, HMP/HET => TMP (M00899)
